Disease: Usher syndrome type 2
Species: Mus musculus
Database: Rat Genome Database disease ontology annotations
Description: An Usher syndrome characterized by mild to severe congenital hearing impairment, normal vestibular function and later development of retinitis pigmentosa.
Identifier: DOID:0110827
Synonyms: USH2; Usher Syndrome, Type II
Parent terms: is a Usher syndrome
Child terms with annotated genes: Usher syndrome type 2A (4); Usher syndrome type 2C (4); Usher syndrome type 2D (2); Usher Syndrome Type 2B (3)
Evidence codes: ISO sequence orthology

Genes annotated directly (5):
- Adgrv1 (adhesion G protein-coupled receptor V1): ISO from ClinVar PMID:16199547
- Cdh23 (cadherin related 23 (otocadherin)): ISO from ClinVar PMID:25741868
- Myo7a (myosin VIIA): ISO from ClinVar PMID:25741868
- Ush1c (USH1 protein network component harmonin): ISO from ClinVar PMID:25741868
- Ush2a (usherin): ISO from ClinVar PMID:10729113; ISO PMID:12112664 | susceptibility, ISO PMID:15025721; ISO PMID:17405132; ISO PMID:18665195; 1 more

Further genes annotated to more specific terms (5):
Pdzd7, Slc4a7, Whrn, Cnksr1, Ryr1
